Organism: Grallaria varia. Proteins placed by automatic annotation (unreviewed entries).

Sub-pathway: (S)-malate from fumarate
Step 1 of 1: fumarate hydratase (EC 4.2.1.2). Genes: Fh (GRAVAR_R13967, A0A7K8ZQN5)
  (S)-malate = fumarate + H2O [RHEA:12460]

Sub-pathway: isocitrate from oxaloacetate
Step 2 of 2: aconitate hydratase (EC 4.2.1.3). Genes: Aco2 (GRAVAR_R14170, A0A7K9AEX7)
  citrate = D-threo-isocitrate [RHEA:10336]

Sub-pathway: succinate from succinyl-CoA (ligase route)
Step 1 of 1: succinate--CoA ligase (ADP-forming) (EC 6.2.1.5). Genes: Sucla2 (GRAVAR_R09555, A0A7K8ZE92)
  succinate + ATP + CoA = succinyl-CoA + ADP + phosphate [RHEA:17661]
Step 1 of 1: succinate--CoA ligase (GDP-forming) (EC 6.2.1.4). Genes: Suclg2 (GRAVAR_R09782, A0A7K8ZIJ0)
  GTP + succinate + CoA = succinyl-CoA + GDP + phosphate [RHEA:22120]

Pathway: tricarboxylic acid cycle (carbohydrate metabolism) in Grallaria varia.
